RNA biosynthesis > DNA-dependent RNA polymerase (Pol) complexes > Pol I-V shared regulatory components > subunit 12
Dioscorea dumetorum, MapMan bin assignment (PLAZA 5.0)

Identifier: 15.1.6.10
Parent bin: RNA biosynthesis > DNA-dependent RNA polymerase (Pol) complexes > Pol I-V shared regulatory components

Genes assigned to this bin (1):
- DDU689G0450
